Glutathione biosynthesis in Trichoderma harzianum CBS 226.95

Class: Sulfur metabolism. Proteins placed by automatic annotation (unreviewed entries).

Sub-pathway: glutathione from L-cysteine and L-glutamate
Step 1 of 2: glutamate--cysteine ligase (EC 6.3.2.2). Genes: M431DRAFT_491246 (A0A2T4ARD5)
  L-cysteine + L-glutamate + ATP = gamma-L-glutamyl-L-cysteine + ADP + phosphate + H(+) [RHEA:13285]
Step 2 of 2: glutathione synthase (EC 6.3.2.3). Genes: M431DRAFT_2093 (A0A2T4AQZ2)
  gamma-L-glutamyl-L-cysteine + glycine + ATP = glutathione + ADP + phosphate + H(+) [RHEA:13557]

Not placed at a step:
Other members. Genes: M431DRAFT_491284 (A0A2T4ARG8)
